Beta-alanine biosynthesis III

Organism: Panicum hallii var. hallii ("HAL2")
Source: Plant Reactome R-PHH-1119297; GO: beta-alanine biosynthetic process (GO:0019483)

Inferred computationally, by protein orthology, from the curated rice pathway; names of forms and residue numbers follow that pathway's proteins.

Parent pathway: Amino acid biosynthesis

Steps, following the curated links (steps without a link are placed after those that make their inputs):

Step 1. Conversion of uracil to dihydrouracil
NADPH + Ura => 5,6-Dihydrouracil + NADP+
Location: plastid stroma
Enzyme or catalyst: GQ55_1G379800, dihydropyrimidine dehydrogenase (NADP+) activity (EC 1.3.1.2)
Where:
  Ura = uracil

Step 2. Conversion of dihydrouracil to ureidopropionate
H2O + 5,6-Dihydrouracil => UPROP
Location: cytosol
Enzyme or catalyst: Homologues of dihydropyrimidinase, dihydropyrimidinase activity (EC 3.5.2.2)
Where:
  UPROP = N-carbamoyl-beta-alaninate
  Homologues of dihydropyrimidinase = any of GQ55_5G121000, GQ55_5G113100
Followed by: step 3

Step 3. Formation of Beta-alanine from ureidopropionate
H2O + UPROP => NH3 + CO2 + b-Ala
Location: cytosol
Enzyme or catalyst: GQ55_2G363200, beta-ureidopropionase activity (EC 3.5.1.6)
Where:
  b-Ala = beta-alanine zwitterion

Participating genes (4): GQ55_1G379800, GQ55_2G363200, GQ55_5G113100, GQ55_5G121000